# Aminoacyl-tRNA biosynthesis - Thioclava nitratireducens
KEGG pathway thw00970
Organism: Thioclava nitratireducens (Prokaryotes > Bacteria > Alphaproteobacteria > Thioclava)
The steps and any description are KEGG's general ones. This genome's genes are matched to them by orthology.
Class: Genetic Information Processing > Translation

Reactions
L-Tyrosine => L-Tyrosyl-tRNA(Tyr). ATP + L-Tyrosine + tRNA(Tyr) <=> AMP + Diphosphate + L-Tyrosyl-tRNA(Tyr) (R02918, EC 6.1.1.1). Catalysed by tyrosyl-tRNA synthetase: BMG03_09740.
L-Alanine => L-Alanyl-tRNA. ATP + L-Alanine + tRNA(Ala) <=> AMP + Diphosphate + L-Alanyl-tRNA (R03038, EC 6.1.1.7). Catalysed by alanyl-tRNA synthetase: BMG03_10385.
L-Arginine => L-Arginyl-tRNA(Arg). ATP + L-Arginine + tRNA(Arg) <=> AMP + Diphosphate + L-Arginyl-tRNA(Arg) (R03646, EC 6.1.1.19). Catalysed by arginyl-tRNA synthetase: BMG03_13435.
L-Asparaginyl-tRNA(Asn) => L-Aspartyl-tRNA(Asn). L-Asparaginyl-tRNA(Asn) + L-Glutamate + Orthophosphate + ADP <=> L-Aspartyl-tRNA(Asn) + L-Glutamine + ATP + H2O (R04212, EC 6.3.5.6). Catalysed by aspartyl-tRNA(Asn)/glutamyl-tRNA(Gln) amidotransferase subunit A: gatA (BMG03_00595), BMG03_04630, BMG03_18555; aspartyl-tRNA(Asn)/glutamyl-tRNA(Gln) amidotransferase subunit B: gatB (BMG03_13465); aspartyl-tRNA(Asn)/glutamyl-tRNA(Gln) amidotransferase subunit C: BMG03_00600.
L-Cysteine => L-Cysteinyl-tRNA(Cys). ATP + L-Cysteine + tRNA(Cys) <=> AMP + Diphosphate + L-Cysteinyl-tRNA(Cys) (R03650, EC 6.1.1.16). Catalysed by cysteinyl-tRNA synthetase: BMG03_10395.
Glutaminyl-tRNA => L-Glutamyl-tRNA(Gln). Glutaminyl-tRNA + L-Glutamate + Orthophosphate + ADP <=> L-Glutamyl-tRNA(Gln) + L-Glutamine + ATP + H2O (R03905, EC 6.3.5.7). Catalysed by aspartyl-tRNA(Asn)/glutamyl-tRNA(Gln) amidotransferase subunit A: gatA, BMG03_04630, BMG03_18555; aspartyl-tRNA(Asn)/glutamyl-tRNA(Gln) amidotransferase subunit B: gatB; aspartyl-tRNA(Asn)/glutamyl-tRNA(Gln) amidotransferase subunit C: BMG03_00600.
Glycine => Glycyl-tRNA(Gly). ATP + Glycine + tRNA(Gly) <=> AMP + Diphosphate + Glycyl-tRNA(Gly) (R03654, EC 6.1.1.14). Catalysed by glycyl-tRNA synthetase alpha chain: BMG03_15100; glycyl-tRNA synthetase beta chain: BMG03_15090.
L-Histidine => L-Histidyl-tRNA(His). ATP + L-Histidine + tRNA(His) <=> AMP + Diphosphate + L-Histidyl-tRNA(His) (R03655, EC 6.1.1.21). Catalysed by histidyl-tRNA synthetase: BMG03_15915.
L-Isoleucine => L-Isoleucyl-tRNA(Ile). ATP + L-Isoleucine + tRNA(Ile) <=> AMP + Diphosphate + L-Isoleucyl-tRNA(Ile) (R03656, EC 6.1.1.5). Catalysed by isoleucyl-tRNA synthetase: BMG03_03455.
L-Leucine => L-Leucyl-tRNA. ATP + L-Leucine + tRNA(Leu) <=> AMP + Diphosphate + L-Leucyl-tRNA (R03657, EC 6.1.1.4). Catalysed by leucyl-tRNA synthetase: BMG03_18735.
L-Lysine => L-Lysyl-tRNA. ATP + L-Lysine + tRNA(Lys) <=> AMP + Diphosphate + L-Lysyl-tRNA (R03658, EC 6.1.1.6). Catalysed by lysyl-tRNA synthetase, class I: BMG03_16705.
L-Methionine => L-Methionyl-tRNA. ATP + L-Methionine + tRNA(Met) <=> AMP + Diphosphate + L-Methionyl-tRNA (R03659, EC 6.1.1.10). Catalysed by methionyl-tRNA synthetase: BMG03_03055.
L-Methionyl-tRNA + 10-Formyltetrahydrofolate <=> Tetrahydrofolate + N-Formylmethionyl-tRNA (R03940, EC 2.1.2.9). Catalysed by methionyl-tRNA formyltransferase: BMG03_00320.
L-Phenylalanine => L-Phenylalanyl-tRNA(Phe). ATP + L-Phenylalanine + tRNA(Phe) <=> AMP + Diphosphate + L-Phenylalanyl-tRNA(Phe) (R03660, EC 6.1.1.20). Catalysed by phenylalanyl-tRNA synthetase alpha chain: BMG03_17025; phenylalanyl-tRNA synthetase beta chain: BMG03_17005.
L-Proline => L-Prolyl-tRNA(Pro). ATP + L-Proline + tRNA(Pro) <=> AMP + Diphosphate + L-Prolyl-tRNA(Pro) (R03661, EC 6.1.1.15). Catalysed by prolyl-tRNA synthetase: BMG03_13540.
L-Serine => L-Seryl-tRNA(Ser). ATP + L-Serine + tRNA(Ser) <=> AMP + Diphosphate + L-Seryl-tRNA(Ser) (R03662, EC 6.1.1.11). Catalysed by seryl-tRNA synthetase: BMG03_07390.
L-Threonine => L-Threonyl-tRNA(Thr). ATP + L-Threonine + tRNA(Thr) <=> AMP + Diphosphate + L-Threonyl-tRNA(Thr) (R03663, EC 6.1.1.3). Catalysed by threonyl-tRNA synthetase: BMG03_13510.
L-Tryptophan => L-Tryptophanyl-tRNA(Trp). ATP + L-Tryptophan + tRNA(Trp) <=> AMP + Diphosphate + L-Tryptophanyl-tRNA(Trp) (R03664, EC 6.1.1.2). Catalysed by tryptophanyl-tRNA synthetase: BMG03_16450.
L-Valine => L-Valyl-tRNA(Val). ATP + L-Valine + tRNA(Val) <=> AMP + Diphosphate + L-Valyl-tRNA(Val) (R03665, EC 6.1.1.9). Catalysed by valyl-tRNA synthetase: BMG03_17690.
L-Aspartate => L-Aspartyl-tRNA(Asp). tRNA(Asp) + L-Aspartate + ATP <=> L-Aspartyl-tRNA(Asp) + Diphosphate + AMP (R05577, EC 6.1.1.12). Catalysed by aspartyl-tRNA synthetase: BMG03_16310.
L-Glutamate => L-Glutamyl-tRNA(Glu). tRNA(Glu) + L-Glutamate + ATP <=> L-Glutamyl-tRNA(Glu) + Diphosphate + AMP (R05578, EC 6.1.1.17). Catalysed by glutamyl-tRNA synthetase: BMG03_06940, BMG03_14355.
L-Serine => L-Seryl-tRNA(Sec). ATP + L-Serine + tRNA(Sec) <=> AMP + Diphosphate + L-Seryl-tRNA(Sec) (R08218, EC 6.1.1.11). Catalysed by seryl-tRNA synthetase: BMG03_07390.

Other genes on the map
BMG03_00200: tRNA-Ala [K14218]
BMG03_02715: tRNA-Ala [K14218]
BMG03_06560: tRNA-Ala [K14218]
BMG03_06815: tRNA-Ala [K14218]
BMG03_13255: tRNA-Ala [K14218]
BMG03_01565: tRNA-Arg [K14219]
BMG03_06545: tRNA-Arg [K14219]
BMG03_10550: tRNA-Arg [K14219]
BMG03_15295: tRNA-Arg [K14219]
BMG03_09645: tRNA-Asn [K14220]
BMG03_09690: tRNA-Asp [K14221]
BMG03_09695: tRNA-Asp [K14221]
BMG03_17755: tRNA-Cys [K14222]
BMG03_15400: tRNA-Gln [K14223]
BMG03_14740: tRNA-Glu [K14224]
BMG03_14745: tRNA-Glu [K14224]
BMG03_07010: tRNA-Gly [K14225]
BMG03_07015: tRNA-Gly [K14225]
BMG03_13735: tRNA-Gly [K14225]
BMG03_16625: tRNA-Gly [K14225]
BMG03_15740: tRNA-His [K14226]
BMG03_00195: tRNA-Ile [K14227]
BMG03_02720: tRNA-Ile [K14227]
BMG03_13250: tRNA-Ile [K14227]
BMG03_01730: tRNA-Leu [K14228]
BMG03_06405: tRNA-Leu [K14228]
BMG03_11050: tRNA-Leu [K14228]
BMG03_12250: tRNA-Leu [K14228]
BMG03_16895: tRNA-Leu [K14228]
BMG03_00890: tRNA-Lys [K14229]
BMG03_00180: tRNA-Met [K14230]
BMG03_02735: tRNA-Met [K14230]
BMG03_07900: tRNA-Met [K14230]
BMG03_13235: tRNA-Met [K14230]
BMG03_15985: tRNA-Met [K14230]
BMG03_04170: tRNA-Phe [K14231]
BMG03_01830: tRNA-Pro [K14232]
BMG03_13380: tRNA-Pro [K14232]
BMG03_14260: tRNA-Pro [K14232]
BMG03_09790: tRNA-Ser [K14233]
BMG03_10065: tRNA-Ser [K14233]
BMG03_12805: tRNA-Ser [K14233]
BMG03_14825: tRNA-Ser [K14233]
BMG03_02100: tRNA-Thr [K14234]
BMG03_04105: tRNA-Thr [K14234]
BMG03_07810: tRNA-Thr [K14234]
BMG03_18085: tRNA-Trp [K14235]
BMG03_16485: tRNA-Tyr [K14236]
BMG03_00370: tRNA-Val [K14237]
BMG03_09670: tRNA-Val [K14237]
BMG03_09680: tRNA-Val [K14237]
